Organism: Maioricimonas rarisocia. Proteins placed by automatic annotation (unreviewed entries).

Member: UDP-3-O-(3-hydroxymyristoyl)glucosamine N-acyltransferase (EC 2.3.1.191). Genes: lpxD (Mal4_42500, A0A517ZBQ9)
  a UDP-3-O-[(3R)-3-hydroxyacyl]-alpha-D-glucosamine + a (3R)-hydroxyacyl-[ACP] = a UDP-2-N,3-O-bis[(3R)-3-hydroxyacyl]-alpha-D-glucosamine + holo-[ACP] + H(+) [RHEA:53836]

Pathway: LPS lipid A biosynthesis (bacterial outer membrane biogenesis) in Maioricimonas rarisocia.
